Organism: Eucalyptus grandis
Source: MapMan bin assignment (PLAZA 5.0)

NADH:cytochrome-b5 reductase (10):
- LOC104433932 (NADH--cytochrome b5 reductase 1)
- LOC104454059 (NADH--cytochrome b5 reductase 1)
- Eucgr.G02646
- Eucgr.G02647
- LOC104455784 (NADH--cytochrome b5 reductase 1)
- LOC104425309 (NADH--cytochrome b5 reductase 1)
- Eucgr.L01814
- Eucgr.L02937
- Eucgr.L01815
- LOC104455785 (NADH--cytochrome b5 reductase 1)

Cytochrome shuttle hemoprotein (6):
LOC104456033, LOC104433368, LOC104447828, LOC104437478, LOC104425730, LOC104456544

MapMan bin: Lipid metabolism > fatty acid biosynthesis > fatty acid desaturation > electron supply
Identifier: 5.1.7.1
Parent bin: Lipid metabolism > fatty acid biosynthesis > fatty acid desaturation
Child terms with annotated genes: Lipid metabolism > fatty acid biosynthesis > fatty acid desaturation > electron supply > NADH:cytochrome-b5 reductase (CBR1) (10); Lipid metabolism > fatty acid biosynthesis > fatty acid desaturation > electron supply > cytochrome electron shuttle hemoprotein (Cyt-b5) (6)
